A KEGG organism pathway
Organism: Corynebacterium jamesii (Prokaryotes > Bacteria > Actinomycetota > Corynebacterium)
The steps and any description are KEGG's general ones. This genome's genes are matched to them by orthology.
Only part of this genome's gene assignments is listed here.

Reaction sequence 1
1. ADP => dADP. dADP + Thioredoxin disulfide + H2O <=> Thioredoxin + ADP (R02017, EC 1.17.4.1). Catalysed by ribonucleoside-diphosphate reductase alpha chain: nrdE (ACKFRT_06070).
2. dADP => dATP. ATP + dADP <=> ADP + dATP (R01137, EC 2.7.4.6). Catalysed by nucleoside-diphosphate kinase: ndk (ACKFRT_05735).
3. New starting compound: GDP => dGDP. dGDP + Thioredoxin disulfide + H2O <=> GDP + Thioredoxin (R02019, EC 1.17.4.1). Catalysed by ribonucleoside-diphosphate reductase alpha chain: nrdE.
4. dGDP => dGTP. ATP + dGDP <=> ADP + dGTP (R01857, EC 2.7.4.6). Catalysed by nucleoside-diphosphate kinase: ndk.
5. New starting compound: CDP => dCDP. dCDP + Thioredoxin disulfide + H2O <=> Thioredoxin + CDP (R02024, EC 1.17.4.1). Catalysed by ribonucleoside-diphosphate reductase alpha chain: nrdE.
6. dCDP <=> dCTP. ATP + dCDP <=> ADP + dCTP (R02326, EC 2.7.4.6). Catalysed by nucleoside-diphosphate kinase: ndk.
7. New starting compound: UDP => dUDP. dUDP + Thioredoxin disulfide + H2O <=> Thioredoxin + UDP (R02018, EC 1.17.4.1). Catalysed by ribonucleoside-diphosphate reductase alpha chain: nrdE.
8. dUDP <=> dUTP. ATP + dUDP <=> ADP + dUTP (R02331, EC 2.7.4.6). Catalysed by nucleoside-diphosphate kinase: ndk.

Reaction sequence 2 (genes listed for only part of it)
1. UMP <=> UDP. ATP + UMP <=> ADP + UDP (R00158, EC 2.7.4.22). Catalysed by uridylate kinase: pyrH (ACKFRT_02140).
2. UDP <=> UTP. ATP + UDP <=> ADP + UTP (R00156, EC 2.7.4.6). Catalysed by nucleoside-diphosphate kinase: ndk.
3. UTP => CTP. Reaction R00571 or R00573.
4. CTP <=> CDP. ATP + CDP <=> ADP + CTP (R00570, EC 2.7.4.6). Catalysed by nucleoside-diphosphate kinase: ndk.

Further reactions
* L-Glutamine => Carbamoyl phosphate. 2 ATP + L-Glutamine + HCO3- + H2O <=> 2 ADP + Orthophosphate + L-Glutamate + Carbamoyl phosphate (R00575, EC 6.3.5.5). Catalysed by carbamoyl-phosphate synthase large subunit: carB (ACKFRT_02915).
* Orotate + 5-Phospho-alpha-D-ribose 1-diphosphate <=> Orotidine 5'-phosphate. Orotidine 5'-phosphate + Diphosphate <=> Orotate + 5-Phospho-alpha-D-ribose 1-diphosphate (R01870, EC 2.4.2.10). Catalysed by orotate phosphoribosyltransferase: pyrE (ACKFRT_07445).
* dTDP <=> dTTP. ATP + dTDP <=> ADP + dTTP (R02093, EC 2.7.4.6). Catalysed by nucleoside-diphosphate kinase: ndk.
* 2'-Deoxy-5-hydroxymethylcytidine-5'-diphosphate => 2'-Deoxy-5-hydroxymethylcytidine-5'-triphosphate. 2'-Deoxy-5-hydroxymethylcytidine-5'-diphosphate + ATP <=> 2'-Deoxy-5-hydroxymethylcytidine-5'-triphosphate + ADP (R00139, EC 2.7.4.6). Catalysed by nucleoside-diphosphate kinase: ndk.

This pathway is Pyrimidine metabolism - Corynebacterium jamesii.
KEGG pathway cjam00240
Class: Metabolism > Nucleotide metabolism
